Tollip
Organism: Rattus norvegicus (translated from human by orthology)
Identifier: A2RUW1
Protein name: Toll-interacting protein

Regulation collected from pathway and interaction resources:
1. Irak1 activates Tollip [BioGRID, Cui2007, HINT, HPRD, InnateDB, Macrophage, PhosphoPoint, SPIKE, Wang; PMID 26673132, 11751856, 15388348, 16024789, 17276401, 19716405, 21903422, 10854325, 14751757, 16713569]
2. A6JRY5 inhibits Tollip [HINT, HPRD, InnateDB, NetPath, SIGNOR, SPIKE, Wang; PMID 10854325, 13679373, 16713569]
3. Tlr2 activates Tollip [HPRD, InnateDB, Macrophage, SPIKE, Wang; PMID 11751856, 16713569]
4. Signalling regulators without a cited paper, each inhibits Tollip: Il1rn [Wang]
5. Binding partners, no direction known: A0A8I5ZMC0 [SPIKE; PMID 20936779]; A0A8I6AM21 [Cui2007, Wang]; A0A8I6ARR9 [HINT, HPRD, HuRI, InnateDB, IntAct, Lit-BM-17, SPIKE; PMID 15047686, 21903422, 33961781, 35271311, 20936779, 21988832, 16412388, 26899482]; A0A8I6G409 [HPRD, SPIKE; PMID 16189514, 16713569]; A6HRJ3 [HPRD, SPIKE; PMID 16169070, 16713569]; A6I2Q1 [Cui2007, Wang]; A6IYM3 [HuRI, IntAct; PMID 32296183]; A6J802 [Cui2007, HINT, HPRD, InnateDB, Macrophage, SPIKE, Wang; PMID 11441107, 11751856, 17635639, 16713569]; A6JYJ6 [Cui2007, Wang]; A6K799 [HPRD, SPIKE; PMID 15231747, 16713569]; A6KU20 [SPIKE; PMID 20936779]; Arrdc3 [HuRI, IntAct; PMID 32296183]; Atxn1 [HPRD, IntAct, SPIKE; PMID 16713569, 32814053]; Bhlhe40 [SPIKE; PMID 20936779]; Chd6 [SPIKE; PMID 20936779]; Cstf1 [HINT, InnateDB, IntAct; PMID 21903422, 33961781]; Dazap2 [HPRD, HuRI, IntAct, SPIKE; PMID 16189514, 19060904, 25416956, 32296183, 16713569]; Fth1-ps5 [SPIKE; PMID 20936779]; Herpud1 [SPIKE; PMID 20936779]; Il1r1 [Cui2007, HPRD, NetPath, SPIKE, Wang; PMID 10854325]; Irak2 [InnateDB, Wang; PMID 21903422]; Myd88 [Cui2007, Wang]; N4bp2 [SPIKE; PMID 20936779]; Rbfox2 [SPIKE; PMID 20936779]; Rbpms [HPRD, IntAct, SPIKE; PMID 16189514, 25416956, 16713569]; Rhoxf9 [HPRD, HuRI, IntAct; PMID 16189514, 19447967, 31515488, 32296183]; Rhoxf9l1 [HPRD, HuRI, IntAct; PMID 16189514, 19447967, 31515488, 32296183]; Septin1 [HPRD, SPIKE; PMID 16189514, 16713569]; Setdb1 [HPRD, SPIKE; PMID 16169070, 16713569]; Tbx3 [SPIKE; PMID 20936779]
6. Binding partners, no direction known: Tlr3 [Cui2007, InnateDB, Wang; PMID 21903422]; Tollip [HPRD, InnateDB, SPIKE; PMID 11751856]; Tom1 [DIP, HINT, HPRD, HuRI, IntAct, Lit-BM-17, SPIKE; PMID 26320582, 14563850, 15047686, 33961781, 35271311, 25416956, 31515488, 16412388, 16713569]; Tom1l2 [HINT, HuRI, IntAct, Lit-BM-17, SPIKE; PMID 33961781, 35271311, 20936779, 16412388]; Ubc [BioGRID, HINT, InnateDB; PMID 12628920, 19285159, 23314748, 23880770, 25042851, 28190767]; Zbtb16 [HPRD, SPIKE; PMID 16169070, 16713569]